EMBL GEMs Bacillus aquimaris TF 12 TF12: Membrane Metabolism
Organism: Bacillus aquimaris TF 12 TF12
9 reactions and 1 gene.
The model file names no subsystems; reactions are grouped by the subsystem or pathway that their identifiers have in BiGG, VMH, KEGG or MetaCyc, so a group may be only a fragment of its pathway.

- 3 H+ + (S)-Methylmalonyl-CoA + 2 NADPH + Arachidic acid → CO2 + CoA + H2O + 2 NADP+ + Methyl behenic acid in the cytosol. FASm220, encoded by WP_064094035.1.
- 3 H+ + (S)-Methylmalonyl-CoA + 2 NADPH + Methyl behenic acid → CO2 + CoA + H2O + 2 NADP+ + Dimethyl lignoceric acid in the cytosol. FASm240, encoded by WP_064094035.1.
- 3 H+ + (S)-Methylmalonyl-CoA + 2 NADPH + Dimethyl lignoceric acid → CO2 + CoA + H2O + 2 NADP+ + Tri-methyl hexacosanoate in the cytosol. FASm260, encoded by WP_064094035.1.
- 3 H+ + (S)-Methylmalonyl-CoA + 2 NADPH + Tri-methyl hexacosanoate → CO2 + CoA + H2O + 2 NADP+ + Tetra-methyl octacosanoate in the cytosol. FASm280, encoded by WP_064094035.1.
- 2 H+ + 2 Tetra-methyl octacosanoate + Phthiocerol A → 2 H2O + Phthiocerol dimycocerosate A (Mtb) in the cytosol. PDIMAS, no gene assigned.
- 14 H+ + 2 Malonyl-CoA + 2 (S)-Methylmalonyl-CoA + 10 NADPH + Eicosanoyl-ACP (n-C20:0) → 2 CO2 + 4 CoA + 5 H2O + 10 NADP+ + Phthiocerol precursor bound ACP in the cytosol. PREPTHS, no gene assigned.
- H2O + Phthiocerol precursor bound ACP → Acyl carrier protein + H+ + Phthiocerol precursor in the cytosol. PREPHACPH, no gene assigned.
- H+ + Phthiocerol precursor → CO2 + Phthiodolone in the cytosol. PHTHDLS, no gene assigned.
- S-Adenosyl-L-methionine + NADPH + Phthiodolone → S-Adenosyl-L-homocysteine + NADP+ + Phthiocerol A in the cytosol. PHTHS, no gene assigned.